Viral life cycle - HIV-1 - Python bivittatus (Burmese python)
KEGG pathway pbi03250
Organism: Python bivittatus (Burmese python) (Eukaryotes > Animals > Reptiles > Squamata)
Genes are placed on KEGG's reference pathway by orthology. The organism may not use every step.
Class: Genetic Information Processing > Information processing in viruses

## Interactions and regulation (reference wiring, genes placed by orthology)
- HGS binds TSG101.
- PPIA binds TNPO3.
- TNPO3 binds CPSF7/CPSF6.
- CPSF7/CPSF6 binds TNPO3.
- TNPO3 binds PPIA.
- RAN binds XPO1.
- AFF4 binds CDK9, CCNT1/CCNT2, ELL/ELL2 and MLLT1/MLLT3.
- CDK9 phosphorylates NELFA/NELFB/NELFCD and SUPT4H1/SUPT5H.

## Genes
- FURIN (103051998): furin [K01349; EC 3.4.21.75]
- CDK9 (103064533): cyclin-dependent kinase 9 [K02211; EC 2.7.11.22, 2.7.11.23]
- PPIA (103063770): peptidyl-prolyl cis-trans isomerase A [K03767; EC 5.2.1.8]
- 103054628: C-C chemokine receptor type 5 [K04180]
- 103054863: C-C chemokine receptor type 5 [K04180]
- CXCR4 (103066628): C-X-C chemokine receptor type 4 [K04189]
- EP300 (103059972): histone acetyltransferase p300 [K04498; EC 2.3.1.48]
- CREBBP (103064490): CREB-binding protein [K04498; EC 2.3.1.48]
- KAT2B (103060138): histone acetyltransferase KAT2B [K06062; EC 2.3.1.48]
- KAT2A (103067908): histone acetyltransferase KAT2A [K06062; EC 2.3.1.48]
- CD4 (112540361): T-cell surface glycoprotein CD4 [K06454]
- RAN (103056862): GTP-binding nuclear protein Ran [K07936]
- PIN1 (103065776): peptidyl-prolyl cis-trans isomerase NIMA-interacting 1 isoform X1 [K09578; EC 5.2.1.8]
- MAP1S (103060896): microtubule-associated protein 1 [K10429]
- MAP1B (103061252): microtubule-associated protein 1 [K10429]
- MAP1A (103063452): microtubule-associated protein 1 [K10429]
- SMARCB1 (103066496): SWI/SNF-related matrix-associated actin-dependent regulator of chromatin subfamily B member 1 [K11648]
- RGPD4 (103050703): E3 SUMO-protein ligase RanBP2 isoform X1 [K12172; EC 2.3.2.-]
- HGS (103065558): hepatocyte growth factor-regulated tyrosine kinase substrate [K12182]
- TSG101 (103059680): tumor susceptibility gene 101 protein isoform X2 [K12183]
- CHMP4B (103052999): charged multivesicular body protein 4b [K12194]
- CHMP4A (103061086): charged multivesicular body protein 4a [K12194]
- CHMP6 (103068206): charged multivesicular body protein 6 [K12195]
- VPS4B (103053086): vacuolar protein sorting-associated protein 4B [K12196]
- VPS4A (103056985): vacuolar protein sorting-associated protein 4A [K12196]
- PDCD6IP (103055990): programmed cell death 6-interacting protein isoform X2 [K12200]
- XPO1 (103056952): exportin-1 [K14290]
- NUP153 (103049132): nuclear pore complex protein Nup153 [K14296]
- CPSF7 (103055485): cleavage and polyadenylation specificity factor subunit 7 [K14398]
- CPSF6 (103062526): cleavage and polyadenylation specificity factor subunit 6 isoform X1 [K14398]
- 103052965: interferon-induced GTP-binding protein Mx [K14754]
- SUPT4H1 (103061899): transcription elongation factor SPT4 [K15171]
- SUPT5H (103048392): transcription elongation factor SPT5 [K15172]
- NELFA (103061029): negative elongation factor A [K15179]
- NELFB (103058670): negative elongation factor B [K15180]
- NELFCD (103065087): negative elongation factor C/D [K15181]
- ELL (103050575): RNA polymerase II elongation factor ELL [K15183]
- ELL2 (103058775): RNA polymerase II elongation factor ELL [K15183]
- AFF4 (103050075): AF4/FMR2 family member 4 [K15185]
- MLLT1 (103056003): protein ENL [K15187]
- MLLT3 (103057170): protein AF-9 isoform X1 [K15187]
- CCNT1 (103049784): cyclin T [K15188]
- CCNT2 (103063327): cyclin T [K15188]
- TNPO3 (103064083): transportin-3 [K15436]
- 103049207: protein bicaudal D [K18739]
- BICD1 (103055137): protein bicaudal D [K18739]
- BICD2 (103063010): protein bicaudal D [K18739]
- SAMHD1 (103048109): deoxynucleoside triphosphate triphosphohydrolase SAMHD1 [K22544; EC 3.1.5.-]
- PSIP1 (103056618): PC4 and SFRS1-interacting protein [K25057]
- SERINC5 (103057638): serine incorporator 5 [K25655]
- SERINC3 (103057628): serine incorporator 3 [K25661]
- FEZ1 (103057109): fasciculation and elongation protein zeta-1 [K25663]
- MDFIC (103050567): MyoD family inhibitor domain-containing protein [K27688]
